UDP-N-acetyl-alpha-D-glucosamine biosynthesis in Caloenas nicobarica

Class: Nucleotide-sugar biosynthesis. Proteins placed by automatic annotation (unreviewed entries).

Sub-pathway: N-acetyl-alpha-D-glucosamine 1-phosphate from alpha-D-glucosamine 6-phosphate (route I)
Step 1 of 2: glucosamine-phosphate N-acetyltransferase (EC 2.3.1.4). Genes: Gnpnat1 (CALNIC_R07398, A0A7K6TBT2)
  D-glucosamine 6-phosphate + acetyl-CoA = N-acetyl-D-glucosamine 6-phosphate + CoA + H(+) [RHEA:10292]
Step 2 of 2: phosphoacetylglucosamine mutase (EC 5.4.2.3). Genes: Pgm3 (CALNIC_R06383, A0A7K6TKL6)
  N-acetyl-alpha-D-glucosamine 1-phosphate = N-acetyl-D-glucosamine 6-phosphate [RHEA:23804]

Sub-pathway: alpha-D-glucosamine 6-phosphate from D-fructose 6-phosphate
Step 1 of 1: glutamine--fructose-6-phosphate transaminase (isomerizing) (EC 2.6.1.16). Genes: Gfpt1 (CALNIC_R03861, A0A7K6T9E1), Gfpt2 (CALNIC_R12189, A0A7K6TDI3)
  D-fructose 6-phosphate + L-glutamine = D-glucosamine 6-phosphate + L-glutamate [RHEA:13237]
